Organism: Nonomuraea pusilla. Proteins placed by automatic annotation (unreviewed entries).

Sub-pathway: L-alanine and anthranilate from L-kynurenine
Step 1 of 1: kynureninase (EC 3.7.1.3). Genes: kynU (SAMN05660976_06500, A0A1H8CSK1)
  L-kynurenine + H2O = anthranilate + L-alanine + H(+) [RHEA:16813]
  3-hydroxy-L-kynurenine + H2O = 3-hydroxyanthranilate + L-alanine + H(+) [RHEA:25143]

Pathway: L-kynurenine degradation (amino-acid degradation) in Nonomuraea pusilla.
